(R)-pantothenate biosynthesis in Neisseria weixii

Class: Cofactor biosynthesis. Proteins placed by automatic annotation (unreviewed entries).

Sub-pathway: (R)-pantoate from 3-methyl-2-oxobutanoate
Step 1 of 2: 3-methyl-2-oxobutanoate hydroxymethyltransferase (EC 2.1.2.11). Genes: panB (EGK74_02910, A0A3N4N0H0)
  (6R)-5,10-methylene-5,6,7,8-tetrahydrofolate + 3-methyl-2-oxobutanoate + H2O = 2-dehydropantoate + (6S)-5,6,7,8-tetrahydrofolate [RHEA:11824]

Sub-pathway: beta-alanine from L-aspartate
Step 1 of 1: aspartate 1-decarboxylase (EC 4.1.1.11). Genes: panD (EGK74_10145, A0A3N4MTG8)
  L-aspartate + H(+) = beta-alanine + CO2 [RHEA:19497]

Sub-pathway: (R)-pantothenate from (R)-pantoate and beta-alanine
Step 1 of 1: pantoate--beta-alanine ligase (AMP-forming) (EC 6.3.2.1). Genes: panC (EGK74_02905, A0A3N4N192)
  (R)-pantoate + beta-alanine + ATP = (R)-pantothenate + AMP + diphosphate + H(+) [RHEA:10912]
